Pathway: Propanoate metabolism - Streptomyces tubbatahanensis
KEGG pathway stub00640
Organism: Streptomyces tubbatahanensis (Prokaryotes > Bacteria > Actinomycetota > Streptomyces)
The steps and any description are KEGG's general ones. This genome's genes are matched to them by orthology.
Class: Metabolism > Carbohydrate metabolism

Propanoyl-CoA metabolism, propanoyl-CoA => succinyl-CoA (module M00741, complete in this genome)
(1) Propanoyl-CoA => (S)-Methylmalonyl-CoA. ATP + Propanoyl-CoA + HCO3- <=> ADP + Orthophosphate + (S)-Methylmalonyl-CoA (R01859, EC 6.4.1.3). Catalysed by acetyl-CoA/propionyl-CoA/long-chain acyl-CoA carboxylase, biotin carboxylase, biotin carboxyl carrier protein: MMF93_20925; propionyl-CoA/long-chain acyl-CoA carboxylase carboxyl transferase subunit: MMF93_20950; acyl-CoA carboxylase epsilon subunit: MMF93_20945.
(2) (S)-Methylmalonyl-CoA <=> (R)-Methylmalonyl-CoA. (R)-Methylmalonyl-CoA <=> (S)-Methylmalonyl-CoA (R02765, EC 5.1.99.1). Catalysed by methylmalonyl-CoA/ethylmalonyl-CoA epimerase: mce (MMF93_23155).
(3) (R)-Methylmalonyl-CoA <=> Succinyl-CoA (R00833, EC 5.4.99.2). Catalysed by methylmalonyl-CoA mutase: scpA (MMF93_28350), MMF93_28355.

Further reactions
  Propenoyl-CoA <=> 3-Hydroxypropionyl-CoA. 3-Hydroxypropionyl-CoA <=> Propenoyl-CoA + H2O (R03045, EC 4.2.1.17). Catalysed by enoyl-CoA hydratase: MMF93_23410; 3-hydroxyacyl-CoA dehydrogenase / enoyl-CoA hydratase / 3-hydroxybutyryl-CoA epimerase: MMF93_28635.
  3-Oxopropanoate => Acetyl-CoA. 3-Oxopropanoate + CoA + NAD+ <=> Acetyl-CoA + CO2 + NADH + H+ (R00705, EC 1.2.1.18, 1.2.1.27). Catalysed by malonate-semialdehyde dehydrogenase (acetylating) / methylmalonate-semialdehyde dehydrogenase: MMF93_02150, MMF93_11865.
  3-Oxopropanoate => Acetyl-CoA. 3-Oxopropanoate + CoA + NADP+ <=> Acetyl-CoA + CO2 + NADPH + H+ (R00706, EC 1.2.1.18). Catalysed by malonate-semialdehyde dehydrogenase (acetylating) / methylmalonate-semialdehyde dehydrogenase: MMF93_02150, MMF93_11865.
  Propanoyl-CoA <=> Propionyladenylate. Propionyladenylate + CoA <=> AMP + Propanoyl-CoA (R00926, EC 6.2.1.1). Catalysed by acetyl-CoA synthetase: MMF93_26605, MMF93_30865.
  Propionyladenylate <=> Propanoate. ATP + Propanoate <=> Diphosphate + Propionyladenylate (R01354, EC 6.2.1.1). Catalysed by acetyl-CoA synthetase: MMF93_26605, MMF93_30865.
  Propanoate <=> Propanoyl-CoA. ATP + Propanoate + CoA <=> ADP + Orthophosphate + Propanoyl-CoA (R00920, EC 6.2.1.13). Catalysed by acetate---CoA ligase (ADP-forming): MMF93_14400.
  Propanoyl phosphate <=> Propanoyl-CoA. Propanoyl-CoA + Orthophosphate <=> Propanoyl phosphate + CoA (R00921, EC 2.3.1.8). Catalysed by phosphate acetyltransferase: pta (MMF93_23305).
  Thiamin diphosphate + 2-Oxobutanoate => 2-(alpha-Hydroxypropyl)thiamine diphosphate. 2-Oxobutanoate + Thiamin diphosphate <=> 2-(alpha-Hydroxypropyl)thiamine diphosphate + CO2 (R10996, EC 1.2.4.4). Catalysed by 2-oxoisovalerate dehydrogenase E1 component subunit alpha: pdhA (MMF93_16980), pdhA (MMF93_17025); 2-oxoisovalerate dehydrogenase E1 component subunit beta: MMF93_16975, MMF93_17030.
  2-(alpha-Hydroxypropyl)thiamine diphosphate + Enzyme N6-(lipoyl)lysine <=> Enzyme N6-(S-propyldihydrolipoyl)lysine + Thiamin diphosphate (R10997, EC 1.2.4.4). Catalysed by 2-oxoisovalerate dehydrogenase E1 component subunit alpha: pdhA; 2-oxoisovalerate dehydrogenase E1 component subunit beta: MMF93_16975, MMF93_17030.
  Enzyme N6-(S-propyldihydrolipoyl)lysine => Enzyme N6-(dihydrolipoyl)lysine + Propanoyl-CoA. Propanoyl-CoA + Enzyme N6-(dihydrolipoyl)lysine <=> CoA + Enzyme N6-(S-propyldihydrolipoyl)lysine (R10998, EC 2.3.1.168). Catalysed by 2-oxoisovalerate dehydrogenase E2 component (dihydrolipoyl transacylase): MMF93_16970, MMF93_17035.
  Enzyme N6-(dihydrolipoyl)lysine => Enzyme N6-(lipoyl)lysine. Enzyme N6-(dihydrolipoyl)lysine + NAD+ <=> Enzyme N6-(lipoyl)lysine + NADH + H+ (R07618, EC 1.8.1.4). Catalysed by dihydrolipoyl dehydrogenase: lpdA (MMF93_26270), lpdA (MMF93_09020).
  Propanoate <=> Propanoyl phosphate. ATP + Propanoate <=> ADP + Propanoyl phosphate (R01353, EC 2.7.2.1). Catalysed by acetate kinase: MMF93_23300.
  beta-Alanine <=> 3-Oxopropanoate. beta-Alanine + 2-Oxoglutarate <=> 3-Oxopropanoate + L-Glutamate (R00908, EC 2.6.1.19). Catalysed by 4-aminobutyrate aminotransferase: MMF93_27200; 4-aminobutyrate aminotransferase / (S)-3-amino-2-methylpropionate transaminase / 5-aminovalerate transaminase: gabT (MMF93_24690).
  Acetyl-CoA => Malonyl-CoA. ATP + Acetyl-CoA + HCO3- <=> ADP + Orthophosphate + Malonyl-CoA (R00742, EC 6.4.1.2). Catalysed by acetyl-CoA/propionyl-CoA/long-chain acyl-CoA carboxylase, biotin carboxylase, biotin carboxyl carrier protein: MMF93_20925.
  (S)-Methylmalonate semialdehyde => Propanoyl-CoA. (S)-Methylmalonate semialdehyde + CoA + NAD+ <=> Propanoyl-CoA + CO2 + NADH + H+ (R00935, EC 1.2.1.27). Catalysed by malonate-semialdehyde dehydrogenase (acetylating) / methylmalonate-semialdehyde dehydrogenase: MMF93_02150, MMF93_11865.
  Succinate <=> Succinyl-CoA. ATP + Succinate + CoA <=> ADP + Orthophosphate + Succinyl-CoA (R00405, EC 6.2.1.5). Catalysed by succinyl-CoA synthetase alpha subunit: sucD (MMF93_20285); succinyl-CoA synthetase beta subunit: sucC (MMF93_20280).

Modules complete in this genome
  Propanoyl-CoA metabolism, propanoyl-CoA => succinyl-CoA (M00741)
